# Biosynthesis of unsaturated fatty acids - Jeongeupia sp. HS-3
KEGG pathway jes01040
Organism: Jeongeupia sp. HS-3 (Prokaryotes > Bacteria > Betaproteobacteria > Jeongeupia)
Genes are placed on KEGG's reference pathway by orthology. The organism may not use every step.
Class: Metabolism > Lipid metabolism

## Reactions
- Palmitoyl-CoA => Hexadecanoic acid. Palmitoyl-CoA + H2O <=> CoA + Hexadecanoic acid (R01274, EC 3.1.2.2, 3.1.2.-). Catalysed by acyl-CoA thioesterase I: tesA (JHS3_00960).
- Stearoyl-CoA => Oleoyl-CoA. Stearoyl-CoA + 2 Ferrocytochrome b5 + Oxygen + 2 H+ <=> Oleoyl-CoA + 2 Ferricytochrome b5 + 2 H2O (R02222, EC 1.14.19.1). Catalysed by stearoyl-CoA desaturase (Delta-9 desaturase): JHS3_20050.
- Palmitoyl-CoA => Palmitoleoyl-CoA. Palmitoyl-CoA + 2 Ferrocytochrome b5 + Oxygen + 2 H+ <=> Palmitoleoyl-CoA + 2 Ferricytochrome b5 + 2 H2O (R12173, EC 1.14.19.1). Catalysed by stearoyl-CoA desaturase (Delta-9 desaturase): JHS3_20050.
